Organism: Acer truncatum
Source: MapMan bin assignment (PLAZA 5.0)

Phosphometabolite transporter (9):
Atru.chr10.1797, Atru.chr10.2165, Atru.chr10.2166, Atru.chr11.1650, Atru.chr2.1658, Atru.chr2.3254, Atru.chr2.3255, Atru.chr6.2340, Atru.chr9.2490

Nucleotide sugar transporter (3):
Atru.chr4.3141, Atru.chr5.893, Atru.chr7.2400

Nucleotide sugar transporter (5):
Atru.chr1.1153, Atru.chr12.287, Atru.chr12.326, Atru.chr8.2132, Atru.chr9.1483

Phosphometabolite transporter (2):
Atru.chr13.1471, Atru.chr13.1447

Nucleotide sugar transporter (5):
Atru.chr1.2510, Atru.chr8.1047, Atru.chr4.736, Atru.chr13.10, Atru.chr13.2007

Nucleotide sugar transporter (5):
Atru.chr1.735, Atru.chr4.897, Atru.chr7.1261, Atru.chr7.1262, Atru.chr8.1042

Nucleotide sugar transporter (5):
Atru.chr5.393 Atru.chr9.1536 Atru.chr3.3810 Atru.chr11.1836 Atru.chr5.398

Nucleotide sugar transporter (2):
Atru.chr3.1600, Atru.chr3.1608

Nucleotide sugar transporter (2):
Atru.chr5.3569, Atru.chr9.2056

Nucleotide sugar transporter (2):
Atru.chr7.2439, Atru.chr7.2611

Nucleotide sugar transporter (1):
Atru.chr4.64

MapMan bin: Solute transport > carrier-mediated transport > DMT superfamily > NST-TPT group
Identifier: 24.2.1.1
Parent bin: Solute transport > carrier-mediated transport > DMT superfamily
Child terms with annotated genes: Solute transport > carrier-mediated transport > DMT superfamily > NST-TPT group > phosphometabolite transporter (TPT/PPT/GPT/XPT) (9); Solute transport > carrier-mediated transport > DMT superfamily > NST-TPT group > nucleotide sugar transporter (UAfT) (3); Solute transport > carrier-mediated transport > DMT superfamily > NST-TPT group > nucleotide sugar transporter (UUAT) (5); Solute transport > carrier-mediated transport > DMT superfamily > NST-TPT group > phosphometabolite transporter (KVAG) (2); Solute transport > carrier-mediated transport > DMT superfamily > NST-TPT group > nucleotide sugar transporter (URGT/UXT) (5); Solute transport > carrier-mediated transport > DMT superfamily > NST-TPT group > nucleotide sugar transporter (GONST1/2/3/4) (5); Solute transport > carrier-mediated transport > DMT superfamily > NST-TPT group > nucleotide sugar transporter (UTR1/5) (5); Solute transport > carrier-mediated transport > DMT superfamily > NST-TPT group > nucleotide sugar transporter (UTR6) (2); Solute transport > carrier-mediated transport > DMT superfamily > NST-TPT group > nucleotide sugar transporter (CSTLP) (2); Solute transport > carrier-mediated transport > DMT superfamily > NST-TPT group > nucleotide sugar transporter (UTR7) (2); Solute transport > carrier-mediated transport > DMT superfamily > NST-TPT group > nucleotide sugar transporter (ROCK) (1)
